FAD biosynthesis in Sphingomonas adhaesiva

Class: Cofactor biosynthesis. Proteins placed by automatic annotation (unreviewed entries).

Sub-pathway: FAD from FMN
Step 1 of 1: FAD synthase (EC 2.7.7.2); riboflavin kinase (EC 2.7.1.26). Genes: COA07_10145 (A0A2A4I8N3)
  FMN + ATP + H(+) = FAD + diphosphate [RHEA:17237]
  riboflavin + ATP = FMN + ADP + H(+) [RHEA:14357]
